Glycerophospholipid metabolism in Bifidobacterium samirii

Class: Membrane lipid metabolism. Proteins placed by automatic annotation (unreviewed entries).

Member: glycerol-3-phosphate dehydrogenase [NAD(P)(+)] (EC 1.1.1.94); glycerol-3-phosphate dehydrogenase (NAD(+)) (EC 1.1.1.8). Genes: gpsA (D2E24_0263, A0A430FWA3)
  sn-glycerol 3-phosphate + NAD(+) = dihydroxyacetone phosphate + NADH + H(+) [RHEA:11092]
  sn-glycerol 3-phosphate + NADP(+) = dihydroxyacetone phosphate + NADPH + H(+) [RHEA:11096]
